# Steroid biosynthesis - Fragaria vesca (woodland strawberry)
KEGG pathway fve00100
Organism: Fragaria vesca (woodland strawberry) (Eukaryotes > Plants > Eudicots > Rose family)
Genes are placed on KEGG's reference pathway by orthology. The organism may not use every step.
Class: Metabolism > Lipid metabolism

Phytosterol biosynthesis, squalene 2,3-epoxide => campesterol/sitosterol (module M00917, complete in this genome)
Step 1: (S)-2,3-Epoxysqualene <=> Cycloartenol (R03200, EC 5.4.99.8). Catalysed by cycloartenol synthase: 101303328, 101305280, 101303612.
Step 2: Cycloartenol => 24-Methylidenecycloartanol. Cycloartenol + S-Adenosyl-L-methionine <=> 24-Methylidenecycloartanol + S-Adenosyl-L-homocysteine (R07481, EC 2.1.1.41). Catalysed by sterol 24-C-methyltransferase: 101293342.
Step 3: 24-Methylidenecycloartanol => 3beta-Hydroxy-4beta,14alpha-dimethyl-9beta,19-cyclo-5alpha-ergost-24(24(1))-en-4alpha-carboxylate. 24-Methylidenecycloartanol + 6 Ferrocytochrome b5 + 3 Oxygen + 6 H+ <=> 3beta-Hydroxy-4beta,14alpha-dimethyl-9beta,19-cyclo-5alpha-ergost-24(24(1))-en-4alpha-carboxylate + 6 Ferricytochrome b5 + 4 H2O (R12377, EC 1.14.18.10). Catalysed by plant 4,4-dimethylsterol C-4alpha-methyl-monooxygenase: 105351403, 105352873.
Step 4: 3beta-Hydroxy-4beta,14alpha-dimethyl-9beta,19-cyclo-5alpha-ergost-24(24(1))-en-4alpha-carboxylate => Cycloeucalenone. 3beta-Hydroxy-4beta,14alpha-dimethyl-9beta,19-cyclo-5alpha-ergost-24(24(1))-en-4alpha-carboxylate + NAD+ <=> Cycloeucalenone + NADH + CO2 + H+ (R12371, EC 1.1.1.418). Catalysed by plant 3beta-hydroxysteroid-4alpha-carboxylate 3-dehydrogenase: 101292864.
Step 5: Cycloeucalenone => Cycloeucalenol. Reaction R12399. No gene is listed for this step.
Step 6: Cycloeucalenol <=> Obtusifoliol (R03775, EC 5.5.1.9). Catalysed by cycloeucalenol cycloisomerase: 101310407.
Step 7: Obtusifoliol => 4alpha-Methyl-5alpha-ergosta-8,14,24(28)-trien-3beta-ol. Obtusifoliol + 3 [Reduced NADPH---hemoprotein reductase] + 3 Oxygen <=> 4alpha-Methyl-5alpha-ergosta-8,14,24(28)-trien-3beta-ol + Formate + 3 [Oxidized NADPH---hemoprotein reductase] + 4 H2O (R05731, EC 1.14.14.154). Catalysed by sterol 14alpha-demethylase: cyp51 (101305627).
Step 8: 4alpha-Methyl-5alpha-ergosta-8,14,24(28)-trien-3beta-ol => 4alpha-Methylfecosterol. 4alpha-Methyl-5alpha-ergosta-8,14,24(28)-trien-3beta-ol + NADPH + H+ <=> 4alpha-Methylfecosterol + NADP+ (R07483, EC 1.3.1.70). Catalysed by Delta14-sterol reductase: 101306832.
Step 9: 4alpha-Methylfecosterol <=> 24-Methylenelophenol (R07484, EC 5.3.3.5). Catalysed by cholestenol Delta-isomerase: 101305754.
Step 10: 24-Methylenelophenol => 24-Ethylidenelophenol. S-Adenosyl-L-methionine + 24-Methylenelophenol <=> S-Adenosyl-L-homocysteine + 24-Ethylidenelophenol (R05776, EC 2.1.1.143). Catalysed by 24-methylenesterol C-methyltransferase: 101296451.
Step 11: 24-Ethylidenelophenol => 4alpha-Carboxy-stigmasta-7,24(24(1))-dien-3beta-ol. 24-Ethylidenelophenol + 6 Ferrocytochrome b5 + 3 Oxygen + 6 H+ <=> 4alpha-Carboxy-stigmasta-7,24(24(1))-dien-3beta-ol + 6 Ferricytochrome b5 + 4 H2O (R12379, EC 1.14.18.11). Catalysed by plant 4alpha-monomethylsterol monooxygenase: 101303960.
Step 12: 4alpha-Carboxy-stigmasta-7,24(24(1))-dien-3beta-ol => Avenastenone. 4alpha-Carboxy-stigmasta-7,24(24(1))-dien-3beta-ol + NAD+ <=> Avenastenone + NADH + CO2 + H+ (R12376, EC 1.1.1.418). Catalysed by plant 3beta-hydroxysteroid-4alpha-carboxylate 3-dehydrogenase: 101292864.
Step 13: Avenastenone => Delta7-Avenasterol. Reaction R12401. No gene is listed for this step.
Step 14: Delta7-Avenasterol => 5-Dehydroavenasterol. Delta7-Avenasterol + 2 Ferrocytochrome b5 + Oxygen + 2 H+ <=> 5-Dehydroavenasterol + 2 Ferricytochrome b5 + 2 H2O (R07486, EC 1.14.19.20). Catalysed by Delta7-sterol 5-desaturase: 101292472.
Step 15: 5-Dehydroavenasterol <=> Isofucosterol (R07487, EC 1.3.1.21). Catalysed by 7-dehydrocholesterol reductase: 101313328.
Step 16: Isofucosterol => beta-Sitosterol. Isofucosterol + NADPH + H+ <=> beta-Sitosterol + NADP+ (R07488, EC 1.3.1.-). Catalysed by Delta24-sterol reductase: 101295708.
Step 17: From the product of step 9: 24-Methylenelophenol => 3beta-Hydroxyergosta-7,24(24(1))-dien-4alpha-carboxylate. 24-Methylenelophenol + 6 Ferrocytochrome b5 + 3 Oxygen + 6 H+ <=> 3beta-Hydroxyergosta-7,24(24(1))-dien-4alpha-carboxylate + 6 Ferricytochrome b5 + 4 H2O (R12378, EC 1.14.18.11). Catalysed by plant 4alpha-monomethylsterol monooxygenase: 101303960.
Step 18: 3beta-Hydroxyergosta-7,24(24(1))-dien-4alpha-carboxylate => Episterone. 3beta-Hydroxyergosta-7,24(24(1))-dien-4alpha-carboxylate + NAD+ <=> Episterone + NADH + CO2 + H+ (R12375, EC 1.1.1.418). Catalysed by plant 3beta-hydroxysteroid-4alpha-carboxylate 3-dehydrogenase: 101292864.
Step 19: Episterone => Episterol. Reaction R12400. No gene is listed for this step.
Step 20: Episterol => 5-Dehydroepisterol. Episterol + 2 Ferrocytochrome b5 + Oxygen + 2 H+ <=> 5-Dehydroepisterol + 2 Ferricytochrome b5 + 2 H2O (R07491, EC 1.14.19.20). Catalysed by Delta7-sterol 5-desaturase: 101292472.
Step 21: 5-Dehydroepisterol <=> 24-Methylenecholesterol (R07492, EC 1.3.1.21). Catalysed by 7-dehydrocholesterol reductase: 101313328.
Step 22: 24-Methylenecholesterol => Campesterol. 24-Methylenecholesterol + NADPH + H+ <=> Campesterol + NADP+ (R07493, EC 1.3.1.-). Catalysed by Delta24-sterol reductase: 101295708.

Cholesterol biosynthesis, FPP => cholesterol (module M00101, partly present)
Step 1: trans,trans-Farnesyl diphosphate => Presqualene diphosphate. 2 trans,trans-Farnesyl diphosphate <=> Diphosphate + Presqualene diphosphate (R00702, EC 2.5.1.21). Catalysed by farnesyl-diphosphate farnesyltransferase: 101299914.
Step 2: Presqualene diphosphate => Squalene. Presqualene diphosphate + NADPH + H+ <=> Diphosphate + Squalene + NADP+ (R02872, EC 2.5.1.21). Catalysed by farnesyl-diphosphate farnesyltransferase: 101299914.
Step 3: Squalene => (S)-2,3-Epoxysqualene. Squalene + Oxygen + [Reduced NADPH---hemoprotein reductase] <=> (S)-2,3-Epoxysqualene + [Oxidized NADPH---hemoprotein reductase] + H2O (R02874, EC 1.14.14.17). Catalysed by squalene monooxygenase: 101313166, 101312586, 101312297, 101311715, 101313461, 101301827, 101297207, 101296607.
Step 4: (S)-2,3-Epoxysqualene => Lanosterol. Reaction R03199. No gene is listed for this step.
Step 5: Lanosterol => 4,4-Dimethyl-5alpha-cholesta-8,14,24-trien-3beta-ol. Lanosterol + 3 [Reduced NADPH---hemoprotein reductase] + 3 Oxygen <=> 4,4-Dimethyl-5alpha-cholesta-8,14,24-trien-3beta-ol + Formate + 3 [Oxidized NADPH---hemoprotein reductase] + 4 H2O (R05640, EC 1.14.14.154). Catalysed by sterol 14alpha-demethylase: cyp51.
Step 6: 4,4-Dimethyl-5alpha-cholesta-8,14,24-trien-3beta-ol => 14-Demethyllanosterol. 14-Demethyllanosterol + NADP+ <=> 4,4-Dimethyl-5alpha-cholesta-8,14,24-trien-3beta-ol + NADPH + H+ (R05639, EC 1.3.1.70). Catalysed by Delta14-sterol reductase: 101306832.
Step 7: 14-Demethyllanosterol => 4alpha-Methylzymosterol-4-carboxylate. Reaction R07509. No gene is listed for this step.
Step 8: 4alpha-Methylzymosterol-4-carboxylate => 3-Keto-4-methylzymosterol. Reaction R07494. No gene is listed for this step.
Step 9: 3-Keto-4-methylzymosterol => 4alpha-Methylzymosterol. Reaction R07495. No gene is listed for this step.
Step 10: 4alpha-Methylzymosterol => 4alpha-Carboxy-5alpha-cholesta-8,24-dien-3beta-ol. Reaction R12403. No gene is listed for this step.
Step 11: 4alpha-Carboxy-5alpha-cholesta-8,24-dien-3beta-ol => Zymosterone. Reaction R12404. No gene is listed for this step.
Step 12: Zymosterone => Zymosterol. Reaction R12405. No gene is listed for this step.
Step 13: Zymosterol <=> 5alpha-Cholest-8-en-3beta-ol. Zymosterol + NADPH + H+ <=> 5alpha-Cholest-8-en-3beta-ol + NADP+ (R07498, EC 1.3.1.72). Catalysed by Delta24-sterol reductase: 101295708.
Step 14: 5alpha-Cholest-8-en-3beta-ol => Lathosterol. Lathosterol <=> 5alpha-Cholest-8-en-3beta-ol (R03353, EC 5.3.3.5). Catalysed by cholestenol Delta-isomerase: 101305754.
Step 15: Lathosterol => 7-Dehydrocholesterol. Lathosterol + 2 Ferrocytochrome b5 + Oxygen + 2 H+ <=> 7-Dehydrocholesterol + 2 Ferricytochrome b5 + 2 H2O (R07215, EC 1.14.19.20). Catalysed by Delta7-sterol 5-desaturase: 101292472.
Step 16: 7-Dehydrocholesterol => Cholesterol. Cholesterol + NAD+ <=> 7-Dehydrocholesterol + NADH + H+ (R01451, EC 1.3.1.21). Catalysed by 7-dehydrocholesterol reductase: 101313328. Alternatively: Cholesterol + NADP+ <=> 7-Dehydrocholesterol + NADPH + H+ (R01456, EC 1.3.1.21). Catalysed by 7-dehydrocholesterol reductase: 101313328.

Further reactions
- Zymosterol => Fecosterol. S-Adenosyl-L-methionine + Zymosterol <=> S-Adenosyl-L-homocysteine + Fecosterol (R04427, EC 2.1.1.41). Catalysed by sterol 24-C-methyltransferase: 101293342.
- beta-Sitosterol => Stigmasterol. beta-Sitosterol + NADPH + H+ + Oxygen <=> Stigmasterol + NADP+ + 2 H2O (R07489, EC 1.14.19.41). Catalysed by sterol 22-desaturase: 105350241.
- Episterol => 5,7,24(28)-Ergostatrienol. Episterol + 2 Ferrocytochrome b5 + Oxygen + 2 H+ <=> 5,7,24(28)-Ergostatrienol + 2 Ferricytochrome b5 + 2 H2O (R07505). Catalysed by Delta7-sterol 5-desaturase: 101292472.
- 24-Methylenecholesterol => 24-epi-Campesterol. 24-Methylenecholesterol + NADPH + H+ <=> 24-epi-Campesterol + NADP+ (R11096, EC 1.3.1.-). Catalysed by Delta24-sterol reductase: 101295708.
- 24-epi-Campesterol => Brassicasterol. 24-epi-Campesterol + NADPH + H+ + Oxygen <=> Brassicasterol + NADP+ + 2 H2O (R11097, EC 1.14.19.41). Catalysed by sterol 22-desaturase: 105350241.
- Lanosterol <=> 24,25-Dihydrolanosterol. Lanosterol + NADPH + H+ <=> 24,25-Dihydrolanosterol + NADP+ (R03689, EC 1.3.1.72). Catalysed by Delta24-sterol reductase: 101295708.
- Lanosterol => 4,4-Dimethyl-5alpha-cholesta-8,14,24-trien-3beta-ol. Lanosterol + 6 Reduced ferredoxin + 6 H+ + 3 Oxygen <=> 4,4-Dimethyl-5alpha-cholesta-8,14,24-trien-3beta-ol + Formate + 6 Oxidized ferredoxin + 4 H2O (R12323, EC 1.14.15.36). Catalysed by sterol 14alpha-demethylase: cyp51.
- 14-Demethyllanosterol <=> 4,4-Dimethyl-5alpha-cholesta-8-en-3beta-ol. 14-Demethyllanosterol + NADPH + H+ <=> 4,4-Dimethyl-5alpha-cholesta-8-en-3beta-ol + NADP+ (R07499, EC 1.3.1.72). Catalysed by Delta24-sterol reductase: 101295708.
- Zymosterol <=> 5alpha-Cholesta-7,24-dien-3beta-ol (R04804, EC 5.3.3.5). Catalysed by cholestenol Delta-isomerase: 101305754.
- 7-Dehydrodesmosterol <=> 7-Dehydrocholesterol. 7-Dehydrodesmosterol + NADPH + H+ <=> 7-Dehydrocholesterol + NADP+ (R07507, EC 1.3.1.72). Catalysed by Delta24-sterol reductase: 101295708.
- Lathosterol <=> 5alpha-Cholesta-7,24-dien-3beta-ol. Lathosterol + NADP+ <=> 5alpha-Cholesta-7,24-dien-3beta-ol + NADPH + H+ (R05703, EC 1.3.1.72). Catalysed by Delta24-sterol reductase: 101295708.
- Cholesterol <=> Desmosterol. Cholesterol + NADP+ <=> Desmosterol + H+ + NADPH (R01457, EC 1.3.1.72). Catalysed by Delta24-sterol reductase: 101295708.
- Cholesterol ester => Cholesterol. Cholesterol ester + H2O <=> Cholesterol + Fatty acid (R01462, EC 3.1.1.13). Catalysed by lysosomal acid lipase/cholesteryl ester hydrolase: 101292734, 101296882, 101314493, 101314782, 101290786; TAG lipase / steryl ester hydrolase / phospholipase A2 / LPA acyltransferase: 101298727.

Modules complete in this genome
- Phytosterol biosynthesis, squalene 2,3-epoxide => campesterol/sitosterol (M00917)
